Pathway: Nucleotide excision repair - Acetobacterium malicum subsp. dehalogenans
KEGG pathway amaj03420
Organism: Acetobacterium malicum subsp. dehalogenans (Prokaryotes > Bacteria > Clostridia > Acetobacterium)
Derived from the reference map by orthology, which does not show that the pathway is active here.
Only part of this genome's gene assignments is listed here.
Class: Genetic Information Processing > Replication and repair

Genes
- ligA (ACIUZZ_01485): DNA ligase (NAD+) [K01972; EC 6.5.1.2]
- ACIUZZ_10520: HelD family protein [K03657; EC 5.6.2.4]
- uvrB (ACIUZZ_05445): excinuclease ABC subunit B [K03702]
- mfd (ACIUZZ_02655): transcription-repair coupling factor (superfamily II helicase) [K03723; EC 5.6.2.4]
- ACIUZZ_12700: ATP-dependent DNA helicase [K10844; EC 5.6.2.3]
